Organism: Schaalia dentiphila ATCC 17982. Proteins placed by automatic annotation (unreviewed entries).

Member: glucose-1-phosphate adenylyltransferase (EC 2.7.7.27). Genes: glgC (ACTODO_01419, A7BCN8)
  alpha-D-glucose 1-phosphate + ATP + H(+) = ADP-alpha-D-glucose + diphosphate [RHEA:12120]
Other members. Genes: glgB (ACTODO_01775, A7BDN0)

Pathway: glycogen biosynthesis (glycan biosynthesis) in Schaalia dentiphila ATCC 17982.
